Dimethylallyl diphosphate biosynthesis in Pseudomonas rhizosphaerae

Class: Isoprenoid biosynthesis. Proteins placed by automatic annotation (unreviewed entries).

Sub-pathway: dimethylallyl diphosphate from (2E)-4-hydroxy-3-methylbutenyl diphosphate
Step 1 of 1: 4-hydroxy-3-methylbut-2-enyl diphosphate reductase (EC 1.17.7.4). Genes: ispH (LT40_19785, A0A089YYI4)
  isopentenyl diphosphate + 2 oxidized [2Fe-2S]-[ferredoxin] + H2O = (2E)-4-hydroxy-3-methylbut-2-enyl diphosphate + 2 reduced [2Fe-2S]-[ferredoxin] + 2 H(+) [RHEA:24488]
  dimethylallyl diphosphate + 2 oxidized [2Fe-2S]-[ferredoxin] + H2O = (2E)-4-hydroxy-3-methylbut-2-enyl diphosphate + 2 reduced [2Fe-2S]-[ferredoxin] + 2 H(+) [RHEA:24825]
